A KEGG organism pathway
Organism: Halorubrum lacusprofundi (Prokaryotes > Archaea > Methanobacteriota > Halorubrum)
Derived from the reference map by orthology, which does not show that the pathway is active here.

[Genes]
  Hlac_1941: anthranilate synthase component I [K01657; EC 4.1.3.27]
  Hlac_0459: Chorismate binding-like protein [K01657; EC 4.1.3.27]
  Hlac_0460: glutamine amidotransferase of anthranilate synthase [K01658; EC 4.1.3.27]
  Hlac_1942: glutamine amidotransferase of anthranilate synthase [K01658; EC 4.1.3.27]
  Hlac_0229: Extracellular ligand-binding receptor [K01999]
  Hlac_1149: Extracellular ligand-binding receptor [K01999]
  Hlac_1092: Extracellular ligand-binding receptor [K01999]
  Hlac_0228: inner-membrane translocator [K01997]
  Hlac_1091: inner-membrane translocator [K01997]
  Hlac_1148: inner-membrane translocator [K01997]
  Hlac_2918: inner-membrane translocator [K01997]
  Hlac_2098: inner-membrane translocator [K01997]
  Hlac_0227: inner-membrane translocator [K01998]
  Hlac_1090: inner-membrane translocator [K01998]
  Hlac_2097: inner-membrane translocator [K01998]
  Hlac_2919: inner-membrane translocator [K01998]
  Hlac_1147: inner-membrane translocator [K01998]
  Hlac_0226: ABC transporter related [K01995]
  Hlac_1146: ABC transporter related [K01995]
  Hlac_2916: ABC transporter related [K01995]
  Hlac_2096: ABC transporter related [K01995]
  Hlac_1145: ABC transporter related [K01996]
  Hlac_0225: ABC transporter related [K01996]
  Hlac_2095: ABC transporter related [K01996]
  Hlac_2917: ABC transporter related [K01996]
  Hlac_2721: beta-lactamase domain protein [K13075; EC 3.1.1.81]
  Hlac_2212: AMP-dependent synthetase and ligase [K01897; EC 6.2.1.3]
  Hlac_0069: extracellular solute-binding protein family 5 [K02035]
  Hlac_0244: extracellular solute-binding protein family 5 [K02035]
  Hlac_0252: extracellular solute-binding protein family 5 [K02035]
  Hlac_3666: extracellular solute-binding protein family 5 [K02035]
  Hlac_0133: extracellular solute-binding protein family 5 [K02035]
  Hlac_0674: extracellular solute-binding protein family 5 [K02035]
  Hlac_0068: binding-protein-dependent transport systems inner membrane component [K02033]
  Hlac_0245: binding-protein-dependent transport systems inner membrane component [K02033]
  Hlac_0251: binding-protein-dependent transport systems inner membrane component [K02033]
  Hlac_3265: binding-protein-dependent transport systems inner membrane component [K02033]
  Hlac_0675: binding-protein-dependent transport systems inner membrane component [K02033]
  Hlac_0067: binding-protein-dependent transport systems inner membrane component [K02034]
  Hlac_0250: binding-protein-dependent transport systems inner membrane component [K02034]
  Hlac_3266: binding-protein-dependent transport systems inner membrane component [K02034]
  Hlac_0246: binding-protein-dependent transport systems inner membrane component [K02034]
  Hlac_0066: oligopeptide/dipeptide ABC transporter, ATPase subunit [K02031]
  Hlac_0243: oligopeptide/dipeptide ABC transporter, ATPase subunit [K02031]
  Hlac_0249: oligopeptide/dipeptide ABC transporter, ATPase subunit [K02031]
  Hlac_3267: oligopeptide/dipeptide ABC transporter, ATPase subunit [K02031]
  Hlac_0677: oligopeptide/dipeptide ABC transporter, ATPase subunit [K02031]
  Hlac_0248: oligopeptide/dipeptide ABC transporter, ATPase subunit [K02032]
  Hlac_2426: preprotein translocase, SecY subunit [K03076]
  Hlac_0821: signal recognition particle-docking protein FtsY [K03110]
  Hlac_0496: GTP-binding signal recognition particle SRP54 G-domain protein [K03106; EC 3.6.5.4]

Name of this pathway: Quorum sensing - Halorubrum lacusprofundi
KEGG pathway hla02024
Class: Cellular Processes > Cellular community - prokaryotes
